MapMan bin: RNA processing > messenger ribonucleoparticle (mRNP) export > mRNP remodeling
Species: Schrenkiella parvula
Database: MapMan bin assignment (PLAZA 5.0)
Identifier: 16.10.3
Parent bin: RNA processing > messenger ribonucleoparticle (mRNP) export
Child terms with annotated genes: RNA processing > messenger ribonucleoparticle (mRNP) export > mRNP remodeling > ATP-dependent helicase (DBP5/LOS4) (1); RNA processing > messenger ribonucleoparticle (mRNP) export > mRNP remodeling > LOS4 helicase-regulatory factor (GLE1) (2); RNA processing > messenger ribonucleoparticle (mRNP) export > mRNP remodeling > regulatory factor (LNO1) (1)

RNA processing > messenger ribonucleoparticle (mRNP) export > mRNP remodeling > ATP-dependent helicase (DBP5/LOS4) (1):
Sp5g09210

RNA processing > messenger ribonucleoparticle (mRNP) export > mRNP remodeling > LOS4 helicase-regulatory factor (GLE1) (2):
Sp2g10400, Sp1g11650

RNA processing > messenger ribonucleoparticle (mRNP) export > mRNP remodeling > regulatory factor (LNO1) (1):
Sp1g41160
